# RNA processing > organelle machinery > RNA modification > C-to-U RNA editing > RNA editing factor (OZ)

Organism: Zostera marina
Source: MapMan bin assignment (PLAZA 5.0)

Genes assigned to this bin (5):
Zosma02g18980, Zosma03g20430, Zosma03g23750, Zosma06g07010, Zosma06g26310

Identifier: 16.11.3.3.3
Parent bin: RNA processing > organelle machinery > RNA modification > C-to-U RNA editing
